MapMan bin: Protein translocation > chloroplast > inner envelope TIC translocation system > AAA-ATPase motor complex > FtsH12-FtsHi subcomplex
Species: Elaeis guineensis
Database: MapMan bin assignment (PLAZA 5.0)
Identifier: 23.1.3.4.1
Parent bin: Protein translocation > chloroplast > inner envelope TIC translocation system > AAA-ATPase motor complex
Child terms with annotated genes: Protein translocation > chloroplast > inner envelope TIC translocation system > AAA-ATPase motor complex > FtsH12-FtsHi subcomplex > component FtsH12 (1); Protein translocation > chloroplast > inner envelope TIC translocation system > AAA-ATPase motor complex > FtsH12-FtsHi subcomplex > component FtsHi (3)

Protein translocation > chloroplast > inner envelope TIC translocation system > AAA-ATPase motor complex > FtsH12-FtsHi subcomplex > component FtsH12 (1):
- p5.00_sc00072_p0060

Protein translocation > chloroplast > inner envelope TIC translocation system > AAA-ATPase motor complex > FtsH12-FtsHi subcomplex > component FtsHi (3):
p5.00_sc00034_p0017 p5.00_sc00203_p0016 p5.00_sc00349_p0013
